MapMan bin: Protein biosynthesis > translation elongation > eEF5 poly-P/G elongation factor activity > regulatory eEF5 hypusination > deoxyhypusine synthase
Species: Malus domestica
Database: MapMan bin assignment (PLAZA 5.0)
Identifier: 17.5.3.2.1
Parent bin: Protein biosynthesis > translation elongation > eEF5 poly-P/G elongation factor activity > regulatory eEF5 hypusination

Genes assigned to this bin (2):
- MD02G1073000
- MD15G1202800
